Pathway: Ribosome - Staphylococcus xylosus SMQ-121
KEGG pathway sxl03010
Organism: Staphylococcus xylosus SMQ-121 (Prokaryotes > Bacteria > Bacilli > Staphylococcus)
The steps and any description are KEGG's general ones. This genome's genes are matched to them by orthology.
Class: Genetic Information Processing > Translation

[Genes]
  SXYLSMQ121_2517: small subunit ribosomal RNA [K01977]
  SXYLSMQ121_2528: small subunit ribosomal RNA [K01977]
  SXYLSMQ121_2531: small subunit ribosomal RNA [K01977]
  SXYLSMQ121_2574: small subunit ribosomal RNA [K01977]
  SXYLSMQ121_2577: small subunit ribosomal RNA [K01977]
  SXYLSMQ121_2589: small subunit ribosomal RNA [K01977]
  SXYLSMQ121_2592: small subunit ribosomal RNA [K01977]
  SXYLSMQ121_2518: large subunit ribosomal RNA [K01980]
  SXYLSMQ121_2529: large subunit ribosomal RNA [K01980]
  SXYLSMQ121_2534: large subunit ribosomal RNA [K01980]
  SXYLSMQ121_2572: large subunit ribosomal RNA [K01980]
  SXYLSMQ121_2576: large subunit ribosomal RNA [K01980]
  SXYLSMQ121_2588: large subunit ribosomal RNA [K01980]
  SXYLSMQ121_2591: large subunit ribosomal RNA [K01980]
  SXYLSMQ121_2519: 5S ribosomal RNA [K01985]
  SXYLSMQ121_2530: 5S ribosomal RNA [K01985]
  SXYLSMQ121_2535: 5S ribosomal RNA [K01985]
  SXYLSMQ121_2571: 5S ribosomal RNA [K01985]
  SXYLSMQ121_2575: 5S ribosomal RNA [K01985]
  SXYLSMQ121_2586: 5S ribosomal RNA [K01985]
  SXYLSMQ121_2587: 5S ribosomal RNA [K01985]
  SXYLSMQ121_2590: 5S ribosomal RNA [K01985]
  SXYLSMQ121_1310: SSU ribosomal protein S1p [K02945]
  SXYLSMQ121_1550: SSU ribosomal protein S2p (SAe) [K02967]
  SXYLSMQ121_0701: SSU ribosomal protein S3p (S3e) [K02982]
  SXYLSMQ121_1082: SSU ribosomal protein S4p (S9e) [K02986]
  SXYLSMQ121_0712: SSU ribosomal protein S5p (S2e) [K02988]
  SXYLSMQ121_2408: SSU ribosomal protein S6p [K02990]
  SXYLSMQ121_2219: SSU ribosomal protein S7p (S5e) [K02992]
  SXYLSMQ121_0709: SSU ribosomal protein S8p (S15Ae) [K02994]
  SXYLSMQ121_0728: SSU ribosomal protein S9p (S16e) [K02996]
  SXYLSMQ121_0694: SSU ribosomal protein S10p (S20e) [K02946]
  SXYLSMQ121_0720: SSU ribosomal protein S11p (S14e) [K02948]
  SXYLSMQ121_2220: SSU ribosomal protein S12p (S23e) [K02950]
  SXYLSMQ121_0719: SSU ribosomal protein S13p (S18e) [K02952]
  SXYLSMQ121_0708: SSU ribosomal protein S14p (S29e), zinc-dependent [K02954]
  SXYLSMQ121_1463: SSU ribosomal protein S14p (S29e), SSU ribosomal protein S14p (S29e), zinc-independent [K02954]
  SXYLSMQ121_1531: SSU ribosomal protein S15p (S13e) [K02956]
  SXYLSMQ121_1567: SSU ribosomal protein S16p [K02959]
  SXYLSMQ121_0704: SSU ribosomal protein S17p (S11e) [K02961]
  SXYLSMQ121_2403: SSU ribosomal protein S18p, zinc-independent [K02963]
  SXYLSMQ121_0699: SSU ribosomal protein S19p (S15e) [K02965]
  SXYLSMQ121_1208: SSU ribosomal protein S20p [K02968]
  SXYLSMQ121_1217: SSU ribosomal protein S21p [K02970]
  SXYLSMQ121_2227: LSU ribosomal protein L1p (L10Ae) [K02863]
  SXYLSMQ121_0698: LSU ribosomal protein L2p (L8e) [K02886]
  SXYLSMQ121_0695: LSU ribosomal protein L3p (L3e) [K02906]
  SXYLSMQ121_0696: LSU ribosomal protein L4p (L1e) [K02926]
  SXYLSMQ121_0707: LSU ribosomal protein L5p (L11e) [K02931]
  SXYLSMQ121_0710: LSU ribosomal protein L6p (L9e) [K02933]
  SXYLSMQ121_2221: Firmicutes ribosomal L7Ae family protein [K07590]
  SXYLSMQ121_0015: LSU ribosomal protein L9p [K02939]
  SXYLSMQ121_2226: LSU ribosomal protein L10p (P0) [K02864]
  SXYLSMQ121_2228: LSU ribosomal protein L11p (L12e) [K02867]
  SXYLSMQ121_2225: LSU ribosomal protein L7/L12 (P1/P2) [K02935]
  SXYLSMQ121_0727: LSU ribosomal protein L13p (L13Ae) [K02871]
  SXYLSMQ121_0705: LSU ribosomal protein L14p (L23e) [K02874]
  SXYLSMQ121_0714: LSU ribosomal protein L15p (L27Ae) [K02876]
  SXYLSMQ121_0702: LSU ribosomal protein L16p (L10e) [K02878]
  SXYLSMQ121_0722: LSU ribosomal protein L17p [K02879]
  SXYLSMQ121_0711: LSU ribosomal protein L18p (L5e) [K02881]
  SXYLSMQ121_1564: LSU ribosomal protein L19p [K02884]
  SXYLSMQ121_1125: LSU ribosomal protein L20p [K02887]
  SXYLSMQ121_1149: LSU ribosomal protein L21p [K02888]
  SXYLSMQ121_0700: LSU ribosomal protein L22p (L17e) [K02890]
  SXYLSMQ121_0697: LSU ribosomal protein L23p (L23Ae) [K02892]
  SXYLSMQ121_0706: LSU ribosomal protein L24p (L26e) [K02895]
  SXYLSMQ121_2264: LSU ribosomal protein L25p [K02897]
  SXYLSMQ121_1151: LSU ribosomal protein L27p [K02899]
  SXYLSMQ121_1587: LSU ribosomal protein L28p [K02902]
  SXYLSMQ121_0703: LSU ribosomal protein L29p (L35e) [K02904]
  SXYLSMQ121_0713: LSU ribosomal protein L30p (L7e) [K02907]
  SXYLSMQ121_0798: LSU ribosomal protein L31p [K02909]
  SXYLSMQ121_1664: LSU ribosomal protein L32p [K02911]
  SXYLSMQ121_1241: LSU ribosomal protein L33p, zinc-dependent [K02913]
  SXYLSMQ121_1464: LSU ribosomal protein L33p, LSU ribosomal protein L33p, zinc-dependent [K02913]
  SXYLSMQ121_2514: LSU ribosomal protein L34p [K02914]
  SXYLSMQ121_1124: LSU ribosomal protein L35p [K02916]
  SXYLSMQ121_0718: LSU ribosomal protein L36p [K02919]
